UDP-alpha-D-xylose biosynthesis in Leptospira gomenensis

Class: Nucleotide-sugar biosynthesis. Proteins placed by automatic annotation (unreviewed entries).

Other members. Genes: EHQ17_18325 (A0A5F1YQ28)
